Threonine and Lysine Metabolism in Hylemonella gracilis ATCC 19624
Subsystem of EMBL GEMs Hylemonella gracilis ATCC 19624, a genome-scale metabolic model of Hylemonella gracilis ATCC 19624. It holds 13 reactions and 18 genes.
The model file names no subsystems; reactions are grouped by the subsystem or pathway that their identifiers have in BiGG, VMH, KEGG or MetaCyc, so a group may be only a fragment of its pathway.

reaction | equation | compartment | EC | gene rule | PMID
ASAD: Aspartate-semialdehyde dehydrogenase | L-Aspartate 4-semialdehyde + NADP+ + Phosphate <-> 4-Phospho-L-aspartate + H+ + NADPH | cytosol | 1.2.1.11 | WP_006297236.1 | -
ASPK: Aspartate kinase | L-Aspartate + ATP <-> 4-Phospho-L-aspartate + ADP | cytosol | 2.7.2.4 | WP_006297934.1 | -
ATHRDHr: L-allo-threonine dehydrogenase | L-Allo-threonine + NADP+ <-> L-2-Amino-3-oxobutanoate + H+ + NADPH | cytosol | 1.1.1.381 | WP_006298302.1 | -
DHDPS: Dihydrodipicolinate synthase | L-Aspartate 4-semialdehyde + Pyruvate -> 2,3-Dihydrodipicolinate + H+ + 2 H2O | cytosol | - | WP_006296031.1 or WP_006296052.1 or WP_006296784.1 or WP_006296957.1 or WP_006299454.1 | -
DHDPRy: Dihydrodipicolinate reductase (NADPH) | 2,3-Dihydrodipicolinate + H+ + NADPH -> NADP+ + 2,3,4,5-Tetrahydrodipicolinate | cytosol | 1.3.1.26 | WP_006297360.1 | -
THDPS: Tetrahydrodipicolinate succinylase | H2O + Succinyl-CoA + 2,3,4,5-Tetrahydrodipicolinate -> CoA + N-Succinyl-2-L-amino-6-oxoheptanedioate | cytosol | 2.3.1.117 | WP_006296973.1 | -
SDPTA: Succinyldiaminopimelate transaminase | 2-Oxoglutarate + N-Succinyl-LL-2,6-diaminoheptanedioate <-> L-Glutamate + N-Succinyl-2-L-amino-6-oxoheptanedioate | cytosol | 2.6.1.17 | WP_006296972.1 | -
HSK: Homoserine kinase | ATP + L-Homoserine -> ADP + H+ + O-Phospho-L-homoserine | cytosol | 2.7.1.39 | WP_006299280.1 | -
THRS: Threonine synthase | H2O + O-Phospho-L-homoserine -> Phosphate + L-Threonine | cytosol | 4.2.3.1 | WP_006296788.1 | -
SDPDS: Succinyl-diaminopimelate desuccinylase | H2O + N-Succinyl-LL-2,6-diaminoheptanedioate -> LL-2,6-Diaminoheptanedioate + Succinate | cytosol | 3.5.1.18 | WP_006296974.1 or WP_006298466.1 | -
DAPE: Diaminopimelate epimerase | LL-2,6-Diaminoheptanedioate <-> Meso-2,6-Diaminoheptanedioate | cytosol | 5.1.1.7 | WP_006296576.1 | -
DAPDC: Diaminopimelate decarboxylase | Meso-2,6-Diaminoheptanedioate + H+ -> CO2 + L-Lysine | cytosol | 4.1.1.20 | WP_006297288.1 | -
LYSDC: Lysine decarboxylase | H+ + L-Lysine -> 1,5-Diaminopentane + CO2 | cytosol | 4.1.1.18 | WP_006298375.1 | -

Genes: WP_006297236.1, WP_006297934.1, WP_006298302.1, WP_006297288.1, WP_006296576.1, WP_006297360.1, WP_006296031.1, WP_006296052.1, WP_006296784.1, WP_006296957.1, WP_006299454.1, WP_006299280.1, WP_006298375.1, WP_006296974.1, WP_006298466.1, WP_006296972.1, WP_006296973.1, WP_006296788.1